Organism: Austrofundulus limnaeus. Proteins placed by automatic annotation (unreviewed entries).

Member: cholesterol 7alpha-monooxygenase (EC 1.14.14.23). Genes: cyp7a1 (A0A2I4BNG2)
  cholesterol + reduced [NADPH--hemoprotein reductase] + O2 = 7alpha-hydroxycholesterol + oxidized [NADPH--hemoprotein reductase] + H2O + H(+) [RHEA:21812]

Pathway: bile acid biosynthesis (lipid metabolism) in Austrofundulus limnaeus.
